Valine biosynthesis

Organism: Oryza rufipogon
Source: Plant Reactome R-ORU-1119600; GO: L-valine biosynthetic process (GO:0009099)

Inferred computationally, by protein orthology, from the curated rice pathway; names of forms and residue numbers follow that pathway's proteins.

Parent pathway: Amino acid biosynthesis

Steps in order:

(1) acetolactate synthase
Reaction: 2 PYR => 2-acetolactate + CO2
Location: cytosol
Catalyst: acetolactate synthase, acetolactate synthase activity (EC 2.2.1.6)
Where:
  PYR = pyruvate
  2-acetolactate = (2S)-2-hydroxy-2-methyl-3-oxobutanoic acid
  acetolactate synthase = any of ORUFI11G09020, ORUFI02G25020, ORUFI02G18810, ORUFI04G11730, ORUFI02G21290, ORUFI07G28260, ORUFI03G34760, ORUFI01G04060, ORUFI03G14280, ORUFI05G21030
Leads to: step 2

(2) ketol-acid reductoisomerase
Reaction: 2-acetolactate + NADPH + H+ => 2,3-dihydroxy-isovalerate + NADP+
Location: cytosol
Catalyst: ketol-acid reductoisomerase, ketol-acid reductoisomerase activity (EC 1.1.1.86)
Where:
  2,3-dihydroxy-isovalerate = (R)-2,3-dihydroxy-3-methylbutanoic acid
  ketol-acid reductoisomerase = any of ORUFI05G28520, ORUFI01G27720
Leads to: step 3

(3) dihydroxy-acid dehydratase
Reaction: 2,3-dihydroxy-isovalerate => H2O + KIV
Location: cytosol
Catalyst: ORUFI08G26040, dihydroxy-acid dehydratase activity (EC 4.2.1.9)
Where:
  KIV = 3-methyl-2-oxobutanoate
Leads to: step 4
Leads on, in another pathway, to: 2-isopropylmalate synthase (in Leucine biosynthesis); Branched-chain amino acid aminotransferase (in Pantothenate biosynthesis I)

(4) branched-chain amino acid aminotransferase - reverse
Reaction: L-Glu + KIV => L-Val + 2OG
Location: cytosol
Where:
  L-Glu = L-glutamate(1-)
  L-Val = L-valine zwitterion
  2OG = 2-oxoglutarate(2-)

Genes (13): ORUFI01G04060, ORUFI01G27720, ORUFI02G18810, ORUFI02G21290, ORUFI02G25020, ORUFI03G14280, ORUFI03G34760, ORUFI04G11730, ORUFI05G21030, ORUFI05G28520, ORUFI07G28260, ORUFI08G26040, ORUFI11G09020